KBase model GCF_000404165.1: Vitamin B6 metabolism
Organism: Methanobrevibacter sp. AbM4
8 reactions and 4 genes.
The model file names no subsystems; reactions are grouped by the subsystem or pathway that their identifiers have in BiGG, VMH, KEGG or MetaCyc, so a group may be only a fragment of its pathway.

1. O-Phospho-4-hydroxy-L-threonine phospho-lyase (adding water), EC 4.2.3.1
   H2O + 4-(Phosphonooxy)-threonine => Phosphate + 4-Hydroxy-L-threonine  (cytosol)
   Genes: thrC
   KEGG R05086

2. ATP:pyridoxine 5'-phosphotransferase, EC 2.7.1.-, 2.7.1.35
   ATP + Pyridoxol <=> ADP + H+ + Pyridoxine phosphate  (cytosol)
   Genes: ABM4_RS02325
   KEGG R01909

3. ATP:pyridoxal 5'-phosphotransferase, EC 2.7.1.35
   ATP + PM <=> ADP + H+ + Pyridoxamine phosphate  (cytosol)
   Genes: ABM4_RS02325
   KEGG R02493

4. Pyridoxamine-5'-phosphate:oxygen oxidoreductase (deaminating), EC 1.4.3.5
   H2O + O2 + Pyridoxamine phosphate => NH3 + Pyridoxal phosphate + H2O2  (cytosol)
   KEGG R00277

5. ATP:pyridoxal 5'-phosphotransferase, EC 2.7.1.35
   ATP + Pyridoxal <=> ADP + Pyridoxal phosphate + H+  (cytosol)
   Genes: ABM4_RS02325
   KEGG R00174

6. Pyridoxamine-5'-phosphate:2-oxoglutarate aminotransferase, EC 2.6.1.54
   Pyruvate + Pyridoxamine phosphate => Pyridoxal phosphate + D-Alanine  (cytosol)
   KEGG R01147

7. Pyridoxal 5-phosphate synthase
   L-Glutamine + Glyceraldehyde3-phosphate + D-Ribulose5-phosphate => 3 H2O + Phosphate + Pyridoxal phosphate + L-Glutamate + H+  (cytosol)
   Genes: pdxT or pdxS

8. Pyridoxamine:pyruvate aminotransferase, EC 2.6.1.30
   Pyruvate + PM => L-Alanine + Pyridoxal  (cytosol)
   KEGG R01712